# External stimuli response > pathogen > pattern-triggered immunity (PTI) network > bacterial elicitor response > FLS2-BAK1 flagellin receptor complex > co-receptor kinase component (BAK1)

Organism: Oryza sativa Japonica Group
Source: MapMan bin assignment (MapMan store resource 541)

Genes assigned to this bin (4):
LOC4344785, LOC4340544, LOC4344796, LOC4336035

Identifier: 26.9.1.1.1.2
Parent bin: External stimuli response > pathogen > pattern-triggered immunity (PTI) network > bacterial elicitor response > FLS2-BAK1 flagellin receptor complex
